Lipid A biosynthesis in Flammeovirga MY04

Genome GCF_001682195.2 (Bacteroidota); 9 of 9 orthologous groups present.

- LpxA, Acyl-[acyl carrier protein]--UDP-N-acetylglucosamine O-acyltransferase (COG1043; EC 2.3.1.129): MY04_RS18825 (WP_066212235.1, 264 aa)
  a (3R)-hydroxyacyl-[ACP] + UDP-N-acetyl-alpha-D-glucosamine = a UDP-3-O-[(3R)-3-hydroxyacyl]-N-acetyl-alpha-D-glucosamine + holo-[ACP]
- LpxC, UDP-3-O-acyl-N-acetylglucosamine deacetylase (COG0774; EC 3.5.1.108): MY04_RS18820 (WP_066212234.1, 466 aa)
  a UDP-3-O-[(3R)-3-hydroxyacyl]-N-acetyl-alpha-D-glucosamine + H2O = a UDP-3-O-[(3R)-3-hydroxyacyl]-alpha-D-glucosamine + acetate
- LpxD, UDP-3-O-[3-hydroxymyristoyl] glucosamine N-acyltransferase (COG1044; EC 2.3.1.191): MY04_RS18815 (WP_066212233.1, 347 aa)
  a UDP-3-O-[(3R)-3-hydroxyacyl]-alpha-D-glucosamine + a (3R)-hydroxyacyl-[ACP] = a UDP-2-N,3-O-bis[(3R)-3-hydroxyacyl]-alpha-D-glucosamine + holo-[ACP] + H(+)
- LpxB, Lipid A disaccharide synthetase (COG0763; EC 2.4.1.182): MY04_RS08235 (WP_066208512.1, 376 aa)
  a lipid X + a UDP-2-N,3-O-bis[(3R)-3-hydroxyacyl]-alpha-D-glucosamine = a lipid A disaccharide + UDP + H(+)
- LpxK, Tetraacyldisaccharide-1-P 4'-kinase (Lipid A 4'-kinase) (COG1663; EC 2.7.1.130): MY04_RS05745 (WP_066207548.1, 335 aa)
  a lipid A disaccharide + ATP = a lipid IVA + ADP + H(+)
- KdsA, 3-deoxy-D-manno-octulosonic acid (KDO) 8-phosphate synthase (COG2877; EC 2.5.1.55): MY04_RS19935 (WP_066212673.1, 281 aa)
  D-arabinose 5-phosphate + phosphoenolpyruvate + H2O = 3-deoxy-alpha-D-manno-2-octulosonate-8-phosphate + phosphate
- KdsB, CMP-2-keto-3-deoxyoctulosonic acid synthetase (COG1212; EC 2.7.7.38): MY04_RS19940 (WP_066212676.1, 251 aa)
  3-deoxy-alpha-D-manno-oct-2-ulosonate + CTP = CMP-3-deoxy-beta-D-manno-octulosonate + diphosphate
- KdtA, 3-deoxy-D-manno-octulosonic-acid transferase (COG1519; EC 2.4.99.12;EC 2.4.99.13): MY04_RS20015 (WP_066212719.1, 418 aa)
  a lipid IVA + CMP-3-deoxy-beta-D-manno-octulosonate = an alpha-Kdo-(2->6)-lipid IVA + CMP + H(+); an alpha-Kdo-(2->6)-lipid IVA + CMP-3-deoxy-beta-D-manno-octulosonate = an alpha-Kdo-(2->4)-alpha-Kdo-(2->6)-lipid IVA + CMP + H(+)
- LpxP, Palmitoleoyl-ACP: Kdo2-lipid-IV acyltransferase (COG1560; EC 2.3.1.242): MY04_RS02890 (WP_066206048.1, 295 aa), MY04_RS05905 (WP_066207611.1, 314 aa), MY04_RS10160 (WP_066209315.1, 287 aa), MY04_RS15485 (WP_066211036.1, 287 aa), MY04_RS27765 (WP_066216899.1, 285 aa)
  (9Z)-hexadecenoyl-[ACP] + alpha-Kdo-(2->4)-alpha-Kdo-(2->6)-lipid IVA (E. coli) = (9Z)-hexadecenoyl-(Kdo)2-lipid IVA (E. coli) + holo-[ACP]
